Lysosome - Neomonachus schauinslandi (Hawaiian monk seal)
KEGG pathway nsu04142
Organism: Neomonachus schauinslandi (Hawaiian monk seal) (Eukaryotes > Animals > Mammals > Carnivora)
The steps and any description are KEGG's general ones. This genome's genes are matched to them by orthology.
Class: Cellular Processes > Transport and catabolism

Genes:
- LIPA (110585938): lysosomal acid lipase/cholesteryl ester hydrolase [K01052; EC 3.1.1.13]
- PPT1 (110574935): palmitoyl-protein thioesterase 1 isoform X1 [K01074; EC 3.1.2.22]
- PPT2 (110586829): lysosomal thioesterase PPT2 isoform X1 [K01074; EC 3.1.2.22]
- NAGPA (110587951): N-acetylglucosamine-1-phosphodiester alpha-N-acetylglucosaminidase [K01125; EC 3.1.4.45]
- GALNS (110591472): N-acetylgalactosamine-6-sulfatase [K01132; EC 3.1.6.4]
- ARSA (110578313): arylsulfatase A [K01134; EC 3.1.6.8]
- ARSB (110589352): arylsulfatase B [K01135; EC 3.1.6.12]
- IDS (110573833): iduronate 2-sulfatase [K01136; EC 3.1.6.13]
- GNS (110570582): N-acetylglucosamine-6-sulfatase [K01137; EC 3.1.6.14]
- DNASE2B (110580483): deoxyribonuclease II [K01158; EC 3.1.22.1]
- DNASE2 (110593930): deoxyribonuclease II [K01158; EC 3.1.22.1]
- NEU1 (110586709): sialidase-1 [K01186; EC 3.2.1.18]
- GLA (110585801): alpha-galactosidase A [K01189; EC 3.2.1.22]
- MANBA (110572096): beta-mannosidase [K01192; EC 3.2.1.25]
- GUSB (110589832): beta-glucuronidase isoform X1 [K01195; EC 3.2.1.31]
- HYAL2 (110577620): hyaluronoglucosaminidase [K01197; EC 3.2.1.35]
- HYAL1 (110577621): hyaluronoglucosaminidase [K01197; EC 3.2.1.35]
- HYAL3 (110577622): hyaluronoglucosaminidase [K01197; EC 3.2.1.35]
- 110588961: hyaluronoglucosaminidase [K01197; EC 3.2.1.35]
- SPAM1 (110589008): hyaluronoglucosaminidase [K01197; EC 3.2.1.35]
- 110589036: hyaluronoglucosaminidase [K01197; EC 3.2.1.35]
- GBA1 (110573560): glucosylceramidase [K01201; EC 3.2.1.45]
- GALC (110571500): galactosylceramidase [K01202; EC 3.2.1.46]
- NAGA (110578239): alpha-N-acetylgalactosaminidase isoform X2 [K01204; EC 3.2.1.49]
- NAGLU (110573226): alpha-N-acetylglucosaminidase [K01205; EC 3.2.1.50]
- FUCA1 (110575178): tissue alpha-L-fucosidase [K01206; EC 3.2.1.51]
- FUCA2 (110583337): plasma alpha-L-fucosidase isoform X1 [K01206; EC 3.2.1.51]
- IDUA (110569727): L-iduronidase [K01217; EC 3.2.1.76]
- CTSC (110581898): dipeptidyl peptidase 1 isoform X1 [K01275; EC 3.4.14.1]
- TPP1 (110576529): tripeptidyl-peptidase 1 [K01279; EC 3.4.14.9]
- 110585495: cathepsin G [K01319; EC 3.4.21.20]
- CTSB (110588455): cathepsin B [K01363; EC 3.4.22.1]
- 110569944: procathepsin L-like [K01365; EC 3.4.22.15]
- CTSH (110572404): cathepsin H [K01366; EC 3.4.22.16]
- CTSS (110578526): cathepsin S [K01368; EC 3.4.22.27]
- LGMN (110571520): legumain [K01369; EC 3.4.22.34]
- CTSK (110578599): cathepsin K [K01371; EC 3.4.22.38]
- CTSF (110576019): cathepsin F [K01373; EC 3.4.22.41]
- 110582885: cathepsin D-like [K01379; EC 3.4.23.5]
- CTSE (110577337): cathepsin E [K01382; EC 3.4.23.34]
- AGA (110584169): N4-(beta-N-acetylglucosaminyl)-L-asparaginase [K01444; EC 3.5.1.26]
- SGSH (110572487): N-sulfoglucosamine sulfohydrolase [K01565; EC 3.10.1.1]
- ATP6V1H (110578634): V-type proton ATPase subunit H [K02144]
- ATP6V1A (110582379): V-type proton ATPase catalytic subunit A [K02145; EC 7.1.2.2]
- ATP6V0D2 (110578676): V-type proton ATPase subunit d 2 [K02146]
- ATP6V0D1 (110594246): V-type proton ATPase subunit d 1 isoform X1 [K02146]
- ATP6V1B2 (110588668): V-type proton ATPase subunit B, brain isoform [K02147]
- ATP6V1B1 (110588778): V-type proton ATPase subunit B, kidney isoform [K02147]
- ATP6V1C1 (110578742): V-type proton ATPase subunit C 1 [K02148]
- ATP6V1C2 (110587556): V-type proton ATPase subunit C 2 isoform X1 [K02148]
- ATP6V1D (110571603): V-type proton ATPase subunit D [K02149]
- ATP6V1E1 (110580849): V-type proton ATPase subunit E 1 isoform X1 [K02150]
- 110583215: V-type H+-transporting ATPase subunit E [K02150]
- ATP6V1E2 (110590468): V-type proton ATPase subunit E 2 [K02150]
- 110590695: V-type H+-transporting ATPase subunit E [K02150]
- ATP6V1F (110589041): V-type proton ATPase subunit F [K02151]
- ATP6V1G3 (110573872): V-type proton ATPase subunit G 3 isoform X1 [K02152]
- 110578764: V-type H+-transporting ATPase subunit G [K02152]
- ATP6V1G1 (110581891): V-type proton ATPase subunit G 1 isoform X1 [K02152]
- 110583752: V-type H+-transporting ATPase subunit G [K02152]
- ATP6V1G2 (110586970): V-type proton ATPase subunit G 2 [K02152]
- 110572802: V-type H+-transporting ATPase subunit e [K02153]
- ATP6V0E2 (110582886): V-type proton ATPase subunit e 2 [K02153]
- ATP6V0E1 (110588112): V-type proton ATPase subunit e 1 [K02153]
- ATP6V0A1 (110573313): V-type proton ATPase 116 kDa subunit a1 isoform X2 [K02154]
- TCIRG1 (110576058): V-type proton ATPase 116 kDa subunit a3 isoform X1 [K02154]
- ATP6V0A4 (110582874): V-type proton ATPase 116 kDa subunit a isoform X1 [K02154]
- ATP6V0A2 (110588207): V-type proton ATPase 116 kDa subunit a2 isoform X1 [K02154]
- ATP6V0C (110588045): V-type proton ATPase 16 kDa proteolipid subunit [K02155]
- ATP6V0B (110574980): V-type proton ATPase 21 kDa proteolipid subunit [K03661]
- ATP6AP1 (110574567): V-type proton ATPase subunit S1 [K03662]
- LAMTOR3 (110572107): ragulator complex protein LAMTOR3 [K04370]
- CLTA (110581315): clathrin light chain A isoform X5 [K04644]
- CLTB (110590486): clathrin light chain B [K04645]
- CLTCL1 (110581130): clathrin heavy chain 2 [K04646]
- CLTC (110593086): clathrin heavy chain 1 isoform X1 [K04646]
- MCOLN1 (110593689): mucolipin-1 isoform X1 [K04992]
- MCOLN2 (110580409): mucolipin-2 [K04993]
- MCOLN3 (110580422): mucolipin-3 isoform X1 [K04994]
- CLCN7 (110587905): H(+)/Cl(-) exchange transporter 7 isoform X1 [K05016]
- TLR3 (110584213): toll-like receptor 3 [K05401]
- TLR7 (110575092): toll-like receptor 7 [K05404]
- ABCA2 (110581292): ATP-binding cassette, subfamily A (ABC1), member 2 [K05642]
- ABCA5 (110570426): ATP-binding cassette, subfamily A (ABC1), member 5 [K05648]
- ABCB9 (110588298): ATP-binding cassette, subfamily B (MDR/TAP), member 9 [K05656]
- PLA2G15 (110592440): lysophospholipase III [K06129; EC 3.1.1.5]
- CD63 (110577749): CD63 antigen [K06497]
- 123323374: LOW QUALITY PROTEIN: CD63 antigen-like [K06497]
- CD68 (110584619): macrosialin isoform X1 [K06501]
- LAMP2 (110577383): lysosome-associated membrane glycoprotein 2 isoform X2 [K06528]
- LAMP1 (110585831): lysosome-associated membrane glycoprotein 1 isoform X1 [K06528]
- CD164 (110583367): sialomucin core protein 24 [K06546]
- LAMP3 (110582525): lysosome-associated membrane glycoprotein 3 [K06562]
- IGF2R (110583166): cation-independent mannose-6-phosphate receptor [K06564]
- MTOR (110575132): serine/threonine-protein kinase mTOR isoform X1 [K07203; EC 2.7.11.1]
- RPTOR (110572566): regulatory-associated protein of mTOR isoform X1 [K07204]
- RAB7A (110584996): ras-related protein Rab-7a [K07897; EC 3.6.5.2]
- ARL8A (110573852): ADP-ribosylation factor-like protein 8 [K07955]
- ARL8B (110584766): ADP-ribosylation factor-like protein 8 [K07955]
- SLC2A6 (110581605): MFS transporter, SP family, solute carrier family 2 (facilitated glucose transporter), member 6 [K08144]
- GNPTAB (110578048): UDP-N-acetylglucosamine-lysosomal-enzyme [K08239; EC 2.7.8.17]
- MLST8 (110587851): target of rapamycin complex subunit LST8 isoform X1 [K08266]
- BLOC1S4 (110569701): biogenesis of lysosome-related organelles complex 1 subunit 4 [K08366]
- STX17 (110581604): syntaxin-17 [K08491]
- SNAP29 (110578345): synaptosomal-associated protein 29 isoform X1 [K08509]
- VAMP8 (110587294): vesicle-associated membrane protein 8 [K08512]
- VAMP7 (110573979): vesicle-associated membrane protein 7 [K08515]
- NAPSA (110572956): napsin-A [K08565; EC 3.4.23.-]
- CTSZ (110569884): cathepsin X [K08568; EC 3.4.18.1]
- CTSW (110576192): cathepsin W [K08569; EC 3.4.22.-]
- TFE3 (110582911): transcription factor E3 isoform X1 [K09105]
- MITF (110584799): microphthalmia-associated transcription factor isoform X4 [K09455]
- GNPTG (110588083): N-acetylglucosamine-1-phosphate transferase, gamma subunit [K10087]
- M6PR (110581054): cation-dependent mannose-6-phosphate receptor [K10089]
- 110584772: toll-like receptor 9 isoform X1 [K10161]
- TLR8 (110575087): toll-like receptor 8 [K10170]
- HGSNAT (110573144): heparan-alpha-glucosaminide N-acetyltransferase [K10532; EC 2.3.1.78]
- TELO2 (110587903): telomere length regulation protein TEL2 homolog isoform X1 [K11137]
- AP2A1 (110572939): AP-2 complex subunit alpha-1 isoform X2 [K11824]
- AP2A2 (110582254): AP-2 complex subunit alpha-2 isoform X1 [K11824]
- AP2B1 (110593269): AP-2 complex subunit beta-1 [K11825]
- AP2M1 (110582702): AP-2 complex subunit mu-1 [K11826]
- AP2S1 (110572798): AP-2 complex subunit sigma-1 [K11827]
- SLC17A5 (110583103): MFS transporter, ACS family, solute carrier family 17 (sodium-dependent inorganic phosphate cotransporter), member 5 [K12301]
- ENTPD4 (110588459): ectonucleoside triphosphate diphosphohydrolase 4 isoform X1 [K12305; EC 3.6.1.6]
- MFSD8 (110573057): MFS transporter, DHA1 family, ceroid-lipofuscinosis neuronal protein 7 [K12307]
- GLB1 (110569668): beta-galactosidase [K12309; EC 3.2.1.23]
- CTBS (110580493): di-N-acetylchitobiase [K12310; EC 3.2.1.-]
- MAN2B1 (110594127): lysosomal alpha-mannosidase [K12311; EC 3.2.1.24]
- GAA (110572567): lysosomal alpha-glucosidase [K12316; EC 3.2.1.20]
- SLC11A1 (110591903): natural resistance-associated macrophage protein 1 [K12347]
- ASAH1 (110584178): acid ceramidase isoform X1 [K12348; EC 3.5.1.23]
- SMPD1 (110576517): sphingomyelin phosphodiesterase [K12350; EC 3.1.4.12]
- CLN6 (110583736): ceroid-lipofuscinosis neuronal protein 6 [K12359]
- CLN8 (110584148): ceroid-lipofuscinosis neuronal protein 8 [K12360]
- HEXA (110584043): beta-hexosaminidase subunit alpha isoform X1 [K12373; EC 3.2.1.52]
- HEXB (110591115): beta-hexosaminidase subunit beta [K12373; EC 3.2.1.52]
- PSAP (110589557): prosaposin isoform X1 [K12382]
- GM2A (110586858): ganglioside GM2 activator [K12383]
- SCARB2 (110591428): lysosome membrane protein 2 [K12384]
- NPC1 (110576842): Niemann-Pick C1 protein [K12385]
- CTNS (110592881): cystinosin [K12386]
- LAPTM5 (110574834): lysosomal-associated transmembrane protein [K12387]
- LAPTM4B (110578883): lysosomal-associated transmembrane protein [K12387]
- LAPTM4A (110587540): lysosomal-associated transmembrane protein [K12387]
- SORT1 (110580666): sortilin [K12388]
- CLN3 (110589836): battenin [K12389]
- CLN5 (110587616): ceroid-lipofuscinosis neuronal protein 5 [K12390]
- AP1G2 (110585230): AP-1 complex subunit gamma-1 [K12391]
- AP1G1 (110594220): AP-1 complex subunit gamma-1 [K12391]
- AP1B1 (110592425): AP-1 complex subunit beta-1 [K12392]
- AP1M1 (110574463): AP-1 complex subunit mu [K12393]
- AP1M2 (110593744): AP-1 complex subunit mu [K12393]
- AP1S2 (110572737): AP-1 complex subunit sigma 1/2 [K12394]
- AP1S1 (110582411): AP-1 complex subunit sigma 1/2 [K12394]
- AP1S3 (110574331): AP-1 complex subunit sigma-3 [K12395]
- AP3D1 (110594128): AP-3 complex subunit delta [K12396]
- AP3B2 (110572319): AP-3 complex subunit beta [K12397]
- AP3B1 (110591045): AP-3 complex subunit beta [K12397]
- AP3M2 (110573110): AP-3 complex subunit mu [K12398]
- AP3M1 (110589070): AP-3 complex subunit mu [K12398]
- AP4E1 (110583890): AP-4 complex subunit epsilon-1 [K12400]
- AP4B1 (110580329): AP-4 complex subunit beta-1 [K12401]
- AP4M1 (110571969): AP-4 complex subunit mu-1 [K12402]
- AP4S1 (110585602): AP-4 complex subunit sigma-1 [K12403]
- GGA3 (110572606): ADP-ribosylation factor-binding protein GGA [K12404]
- GGA2 (110577518): ADP-ribosylation factor-binding protein GGA [K12404]
- GGA1 (110578121): ADP-ribosylation factor-binding protein GGA [K12404]
- CTSA (110579374): lysosomal protective protein isoform X1 [K13289; EC 3.4.16.5]
- NPC2 (110571441): Niemann-Pick C2 protein [K13443]
- SUMF1 (110584765): formylglycine-generating enzyme [K13444; EC 1.8.3.7]
- TPCN2 (110576390): two pore calcium channel protein 2 [K14077]
- SLC36A4 (110571030): solute carrier family 36 (proton-coupled amino acid transporter) [K14209]
- SLC36A3 (110586866): solute carrier family 36 (proton-coupled amino acid transporter) [K14209]
- SLC36A2 (110586877): solute carrier family 36 (proton-coupled amino acid transporter) [K14209]
- SLC36A1 (110586899): solute carrier family 36 (proton-coupled amino acid transporter) [K14209]
- ACP5 (110593859): tartrate-resistant acid phosphatase type 5 [K14379; EC 3.1.3.2]
- ACP2 (110575770): lysosomal acid phosphatase [K14410; EC 3.1.3.2]
- SLC15A3 (110576313): solute carrier family 15 (peptide/histidine transporter), member 3/4 [K14638]
- SLC15A4 (110588276): solute carrier family 15 (peptide/histidine transporter), member 3/4 [K14638]
- SLC38A9 (110590949): solute carrier family 38 (sodium-coupled neutral amino acid transporter), member 9 [K14995]
- SLC29A2 (110576012): solute carrier family 29 (equilibrative nucleoside transporter), member 1/2/3 [K15014]
- SLC29A1 (110582058): solute carrier family 29 (equilibrative nucleoside transporter), member 1/2/3 [K15014]
- SLC29A3 (110589402): solute carrier family 29 (equilibrative nucleoside transporter), member 1/2/3 [K15014]
- TFEB (110581970): transcription factor EB [K15590]
- AKT1S1 (110577702): proline-rich AKT1 substrate 1 [K16184]
- RRAGA (110573801): Ras-related GTP-binding protein A/B [K16185]
- RRAGB (110590380): Ras-related GTP-binding protein A/B [K16185]
- RRAGC (110574923): Ras-related GTP-binding protein C/D [K16186]
- RRAGD (110583384): Ras-related GTP-binding protein C/D [K16186]
- BLOC1S2 (110589224): biogenesis of lysosome-related organelles complex 1 subunit 2 isoform X1 [K16750]
- TPCN1 (110588311): two pore calcium channel protein 1 [K16896]
- VPS26B (110586167): vacuolar protein sorting-associated protein 26A/B [K18466]
- VPS26A (110589234): vacuolar protein sorting-associated protein 26A/B [K18466]
- VPS29 (110588345): vacuolar protein sorting-associated protein 29 [K18467]
- VPS35 (110594298): vacuolar protein sorting-associated protein 35 [K18468]
- AP5B1 (110575990): AP-5 complex subunit beta-1 [K19022]
- AP5S1 (110579536): AP-5 complex subunit sigma-1 [K19024]
- AP5Z1 (110571934): AP-5 complex subunit zeta-1 [K19025]
- SPG11 (110585352): spatacsin [K19026]
- ZFYVE26 (110571607): zinc finger FYVE domain-containing protein 26 [K19027]
- LITAF (110587868): lipopolysaccharide-induced tumor necrosis factor-alpha factor [K19363]
- LITAFD (110588018): lITAF domain-containing protein [K19363]
- VPS13A (110579724): vacuolar protein sorting-associated protein 13A/C [K19525]
- VPS13C (110583750): vacuolar protein sorting-associated protein 13A/C [K19525]
- SNAPIN (110573582): SNARE-associated protein Snapin [K20002]
- OSBPL2 (110569907): oxysterol-binding protein-related protein 1/2 [K20174]
- OSBPL1A (110576848): oxysterol-binding protein-related protein 1/2 [K20174]
- VPS11 (110586139): vacuolar protein sorting-associated protein 11 [K20179]
- VPS16 (110579379): vacuolar protein sorting-associated protein 16 [K20180]
- VPS18 (110585257): vacuolar protein sorting-associated protein 18 [K20181]
- VPS33A (110588355): vacuolar protein sorting-associated protein 33A [K20182]
- VPS39 (110585415): Vam6/Vps39-like protein vacuolar protein sorting-associated protein 39 [K20183]
- VPS41 (110592598): vacuolar protein sorting-associated protein 41 [K20184]
- BLOC1S1 (110577747): biogenesis of lysosome-related organelles complex 1 subunit 1 [K20185]
- BLOC1S5 (110586707): biogenesis of lysosome-related organelles complex 1 subunit 5 [K20187]
- BLOC1S6 (110585217): biogenesis of lysosome-related organelles complex 1 subunit 6 [K20188]
- DTNBP1 (110586673): dysbindin [K20189]
- 110571422: ragulator complex protein LAMTOR1 [K20397]
- LAMTOR1 (110593444): ragulator complex protein LAMTOR1 [K20397]
- LAMTOR2 (110573469): ragulator complex protein LAMTOR2 [K20398]
- LAMTOR4 (110571905): ragulator complex protein LAMTOR4 [K20399]
- DEPTOR (110578922): DEP domain-containing mTOR-interacting protein [K20402]
- TTI1 (110579469): TELO2-interacting protein 1 homolog [K20403]
- OSBP (110576158): oxysterol-binding protein 1 [K20456]
- OSBPL3 (110580004): oxysterol-binding protein-related protein 3/6/7 [K20463]
- OSBPL6 (110591804): oxysterol-binding protein-related protein 3/6/7 [K20463]
- OSBPL7 (110592907): oxysterol-binding protein-related protein 3/6/7 [K20463]
- OSBPL5 (110576069): oxysterol-binding protein-related protein 5 [K20464]
- KXD1 (110574552): KxDL motif-containing protein 1 [K20818]
- BORCS5 (110580885): BLOC-1 related complex subunit 5 [K20819]
- BORCS6 (110584651): BLOC-1 related complex subunit 6 [K20820]
- BORCS7 (110589575): BLOC-1 related complex subunit 7 [K20821]
- BORCS8 (110574397): BLOC-1 related complex subunit 8 [K20822]
- SLC11A2 (110593642): natural resistance-associated macrophage protein 2 [K21398]
- FIG4 (110583307): phosphatidylinositol 3,5-bisphosphate 5-phosphatase [K22913; EC 3.1.3.-]
- PLEKHM1 (110573257): pleckstrin homology domain-containing family M member 1 [K23282]
- OSTM1 (110583076): osteopetrosis-associated transmembrane protein 1 [K23863]
- DMXL2 (110584030): rabconnectin-3a [K24155]
- DMXL1 (110591305): rabconnectin-3a [K24155]
- ROGDI (110588040): protein rogdi [K24628]
- WDR7 (110577123): rabconnectin-3b [K24738]
- TMEM175 (110569793): TMEM175 potassium channel family protein [K24915]
- NCOA7 (110583318): nuclear receptor coactivator 7 [K25442]
- LYSET (110571525): lysosomal enzyme trafficking factor [K26747]
- GPR155 (110591976): lysosomal cholesterol signaling protein [K28455]
